KBase model GCF_000739065.1: Histidine metabolism
Organism: Methanocaldococcus bathoardescens
13 reactions and 10 genes.
The model file names no subsystems; reactions are grouped by the subsystem or pathway that their identifiers have in BiGG, VMH, KEGG or MetaCyc, so a group may be only a fragment of its pathway.

1. 5-Amino-2-oxopentanoate:2-oxoglutarate aminotransferase, EC 2.6.1.9
   2-Oxoglutarate + L-histidinol-phosphate <-> L-Glutamate + imidazole acetol-phosphate  (cytosol)
   Genes: JH146_RS07725 and hisC [JH146_RS06495]

2. N-carbamyl-L-glutamate amidohydrolase, EC 3.5.1.87
   CO2 + NH3 + L-Glutamate -> H2O + 2 H+ + N-Carbamyl-L-glutamate  (cytosol)

3. rxn03329
   H+ + N-Carbamyl-L-glutamate -> H2O + Hydantoin-propionate  (cytosol)

4. 1-(5-phospho-D-ribosyl)-ATP:diphosphate phospho-alpha-D-ribosyl-transferase, EC 2.4.2.17
   ATP + PRPP -> PPi + H+ + Phosphoribosyl-ATP  (cytosol)
   Genes: hisG [JH146_RS03240]

5. Phosphoribosyl-ATP pyrophosphohydrolase, EC 3.6.1.31
   H2O + Phosphoribosyl-ATP -> PPi + 2 H+ + Phosphoribosyl-AMP  (cytosol)
   Genes: hisI [JH146_RS02810] and JH146_RS04470

6. 1-(5-phospho-D-ribosyl)-AMP 1,6-hydrolase, EC 3.5.4.19
   H2O + Phosphoribosyl-AMP <-> phosphoribosylformiminoaicar-phosphate  (cytosol)
   Genes: hisI [JH146_RS02810] and JH146_RS04470

7. N-(5'-Phospho-D-ribosylformimino)-5-amino-1- (5''-phospho-D-ribosyl)-4-imidazolecarboxamide ketol-isomerase, EC 5.3.1.16
   H+ + phosphoribosylformiminoaicar-phosphate <-> phosphoribulosylformimino-AICAR-phosphate  (cytosol)
   Genes: hisA [JH146_RS00700]

8. Imidazole-glycerol-3-phosphate synthase, EC 2.4.2.-, 4.1.3.-, 4.3.2.10
   L-Glutamine + phosphoribulosylformimino-AICAR-phosphate -> L-Glutamate + 2 H+ + D-erythro-imidazol-glycerol-phosphate + AICAR  (cytosol)
   Genes: hisH [JH146_RS07335] and hisF [JH146_RS06815]

9. D-erythro-1-(Imidazol-4-yl)glycerol 3-phosphate hydro-lyase, EC 4.2.1.19
   D-erythro-imidazol-glycerol-phosphate -> H2O + imidazole acetol-phosphate  (cytosol)
   Genes: hisB [JH146_RS06145]

10. L-Histidinol:NAD+ oxidoreductase, EC 1.1.1.23
   NAD + L-Histidinol <-> NADH + H+ + L-Histidinal  (cytosol)
   Genes: hisD [JH146_RS02960]

11. L-Histidinal:NAD+ oxidoreductase, EC 1.1.1.23
   H2O + NAD + L-Histidinal -> NADH + 2 H+ + L-Histidine  (cytosol)
   Genes: hisD [JH146_RS02960]

12. 4,5-Dihydro-4-oxo-5-imidazolepropanoate hydro-lyase, EC 4.2.1.49
   H+ + 4-Imidazolone-5-propanoate -> H2O + Urocanate  (cytosol)

13. L-histidine ammonia-lyase (urocanate-forming), EC 4.3.1.3
   NH3 + Urocanate -> L-Histidine  (cytosol)

Genes: JH146_RS07725, hisC, hisG, hisD, hisI, JH146_RS04470, hisA, hisH, hisF, hisB